MapMan bin: Protein biosynthesis > organelle machinery > mitochondrial ribosome > large ribosomal subunit proteome > component mtRPL36
Species: Petunia axillaris
Database: MapMan bin assignment (PLAZA 5.0)
Identifier: 17.7.1.1.29
Parent bin: Protein biosynthesis > organelle machinery > mitochondrial ribosome > large ribosomal subunit proteome

Genes assigned to this bin (1):
- Peaxi162Scf00046g00622
